EMBL GEMs Shewanella piezotolerans WP3: Folate Metabolism
Organism: Shewanella piezotolerans WP3
13 reactions and 14 genes.
The model file names no subsystems; reactions are grouped by the subsystem or pathway that their identifiers have in BiGG, VMH, KEGG or MetaCyc, so a group may be only a fragment of its pathway.

- 2-Amino-4-hydroxy-6-(erythro-1,2,3-trihydroxypropyl)dihydropteridine triphosphate + 3 H2O → Dihydroneopterin + 2 H+ + 3 Phosphate in the cytosol. Alkaline phosphatase  Dihydroneopterin (EC 3.1.3.1), encoded by WP_020911461.1 or WP_020914455.1 or WP_044556498.1.
- Glycolaldehyde + H2O + NAD+ → Glycolate + 2 H+ + NADH in the cytosol. Glycolaldehyde dehydrogenase (EC 1.2.1.21), no gene assigned.
- ATP + 2 Amino 4 hydroxy 6 hydroxymethyl 7 8 dihydropteridine → AMP + H+ + 2 Amino 4 hydroxy 6 hydroxymethyl 7 8 dihydropteridine diphosphate in the cytosol. 2-amino-4-hydroxy-6-hydroxymethyldihydropteridine diphosphokinase, encoded by WP_020911294.1.
- 4-Aminobenzoate + 2 Amino 4 hydroxy 6 hydroxymethyl 7 8 dihydropteridine diphosphate → Dihydropteroate + Diphosphate in the cytosol. Dihydropteroate synthase (EC 2.5.1.15), no gene assigned.
- 7,8-Dihydrofolate + NADP+ ⇌ NADPH + Folate in the cytosol. Dihydrofolate reductase, encoded by WP_044556080.1.
- NADPH + Folate → 7,8-Dihydrofolate + NADP+ in the cytosol. Folate reductase (EC 1.5.1.3), encoded by WP_044556080.1.
- 5-Formyltetrahydrofolate + H+ → H2O + 5,10-Methenyltetrahydrofolate in the cytosol. Aminomethyltransferase (EC 2.1.2.10), encoded by WP_020914073.1.
- H2O + 5,10-Methenyltetrahydrofolate ⇌ 10-Formyltetrahydrofolate + H+ in the cytosol. Methenyltetrahydrofolate cyclohydrolase (EC 3.5.4.9), encoded by WP_020910756.1 or WP_020913317.1.
- 10-Formyltetrahydrofolate + H2O → Formate + H+ + 5,6,7,8-Tetrahydrofolate in the cytosol. Formyltetrahydrofolate deformylase (EC 3.5.1.10), encoded by WP_044556482.1.
- ATP + Formate + 5,6,7,8-Tetrahydrofolate → 10-Formyltetrahydrofolate + ADP + Phosphate in the cytosol. Formate-tetrahydrofolate ligase (EC 6.3.4.3), encoded by WP_020910756.1.
- Glycine + NAD+ + 5,6,7,8-Tetrahydrofolate → CO2 + 5,10-Methylenetetrahydrofolate + NADH + Ammonium in the cytosol. Glycine Cleavage System (EC 2.1.2.10), encoded by WP_020911097.1 and WP_020911098.1 and WP_020914710.1 and WP_044555648.1.
- 5,10-Methylenetetrahydrofolate + NADP+ ⇌ 5,10-Methenyltetrahydrofolate + NADPH in the cytosol. Methylenetetrahydrofolate dehydrogenase (NADP) (EC 1.5.1.5), encoded by WP_020910756.1 or WP_020913317.1.
- H2O + 5,10-Methenyltetrahydrofolate → 5-Formyltetrahydrofolate + H+ in the cytosol. Tetrahydrofolate aminomethyltransferase (EC 2.1.2.10), encoded by WP_020911502.1.

Genes: WP_020911461.1, WP_020914455.1, WP_044556498.1, WP_044556080.1, WP_020914073.1, WP_044556482.1, WP_020910756.1, WP_020911097.1, WP_020911098.1, WP_020914710.1, WP_044555648.1, WP_020911294.1, WP_020913317.1, WP_020911502.1